MapMan bin: Protein biosynthesis > organelle machinery > plastidial ribosome > large ribosomal subunit proteome > component psRPL13
Species: Ananas comosus
Database: MapMan bin assignment (PLAZA 5.0)
Identifier: 17.7.2.1.11
Parent bin: Protein biosynthesis > organelle machinery > plastidial ribosome > large ribosomal subunit proteome

Genes assigned to this bin (1):
- LOC109722378 (50S ribosomal protein L13, chloroplastic)
